Organism: Aegilops tauschii
Source: MapMan bin assignment (PLAZA 5.0)

Genes assigned to this bin (3):
- AET1Gv20979000
- AET5Gv20201100
- AET1Gv20807300

MapMan bin: Protein biosynthesis > translation initiation > Pre-Initiation Complex (PIC) module > eIF2 Met-tRNA binding factor activity > eIF2 Met-tRNA binding factor complex > component eIF2-gamma
Identifier: 17.4.1.2.1.3
Parent bin: Protein biosynthesis > translation initiation > Pre-Initiation Complex (PIC) module > eIF2 Met-tRNA binding factor activity > eIF2 Met-tRNA binding factor complex
